AGORA2 Gordonibacter pamelaeae ERR2221155: Peptide metabolism
Organism: Gordonibacter pamelaeae ERR2221155
18 reactions and 4 genes.
Reactions are grouped by the subsystem they have in other AGORA2 strains.

1. Hydrolysis of L-alanyl-L-aspartate (ALAASP1c), EC 3.4.11.23
   L-alanyl-L-aspartate + H2O <=> L-alanine + L-aspartate  (cytoplasm)
   Genes: ERR2221155.contigs.RAST.CDS.1179 or ERR2221155.contigs.RAST.CDS.660 or ERR2221155.contigs.RAST.CDS.3490 or ERR2221155.contigs.RAST.CDS.3328

2. Hydrolysis of L-alanyl-L-glutamine (ALAGLN1c), EC 3.4.11.23
   L-alanyl-L-glutamine + H2O <=> L-alanine + L-glutamine  (cytoplasm)
   Genes: ERR2221155.contigs.RAST.CDS.660 or ERR2221155.contigs.RAST.CDS.1179 or ERR2221155.contigs.RAST.CDS.3328 or ERR2221155.contigs.RAST.CDS.3490

3. Hydrolysis of L-alanyl-L-glutamate (ALAGLU1c), EC 3.4.11.23
   L-alanyl-L-glutamate + H2O <=> L-alanine + L-glutamate  (cytoplasm)
   Genes: ERR2221155.contigs.RAST.CDS.1179 or ERR2221155.contigs.RAST.CDS.660 or ERR2221155.contigs.RAST.CDS.3328 or ERR2221155.contigs.RAST.CDS.3490

4. Hydrolysis of L-alanylglycine (ALAGLY1c), EC 3.4.11.23
   L-alanylglycine + H2O <=> L-alanine + Glycine  (cytoplasm)
   Genes: ERR2221155.contigs.RAST.CDS.660 or ERR2221155.contigs.RAST.CDS.1179 or ERR2221155.contigs.RAST.CDS.3328 or ERR2221155.contigs.RAST.CDS.3490

5. Hydrolysis of L-alanyl-L-histidine (ALAHIS1c), EC 3.4.11.23
   L-alanyl-L-histidine + H2O <=> L-alanine + L-histidine  (cytoplasm)
   Genes: ERR2221155.contigs.RAST.CDS.660 or ERR2221155.contigs.RAST.CDS.1179 or ERR2221155.contigs.RAST.CDS.3490 or ERR2221155.contigs.RAST.CDS.3328

6. Hydrolysis of L-alanyl-L-leucine (ALALEU1c), EC 3.4.11.23
   L-alanyl-L-leucine + H2O <=> L-alanine + L-leucine  (cytoplasm)
   Genes: ERR2221155.contigs.RAST.CDS.660 or ERR2221155.contigs.RAST.CDS.1179 or ERR2221155.contigs.RAST.CDS.3328 or ERR2221155.contigs.RAST.CDS.3490

7. Hydrolysis of L-alanyl-L-threonine (ALATHR1c), EC 3.4.11.23
   L-alanyl-L-threonine + H2O <=> L-alanine + L-threonine  (cytoplasm)
   Genes: ERR2221155.contigs.RAST.CDS.1179 or ERR2221155.contigs.RAST.CDS.660 or ERR2221155.contigs.RAST.CDS.3328 or ERR2221155.contigs.RAST.CDS.3490

8. Hydrolysis of L-methionyl-L-alanine (METALA1c), EC 3.4.11.23
   H2O + L-methionyl-L-alanine <=> L-alanine + L-methionine  (cytoplasm)
   Genes: ERR2221155.contigs.RAST.CDS.1179 or ERR2221155.contigs.RAST.CDS.660 or ERR2221155.contigs.RAST.CDS.3328 or ERR2221155.contigs.RAST.CDS.3490

9. Hydrolysis of Glycyl-L-methionine (GLYMET1c), EC 3.4.11.23
   Glycyl-L-methionine + H2O <=> Glycine + L-methionine  (cytoplasm)
   Genes: ERR2221155.contigs.RAST.CDS.660 or ERR2221155.contigs.RAST.CDS.1179 or ERR2221155.contigs.RAST.CDS.3328 or ERR2221155.contigs.RAST.CDS.3490

10. Hydrolysis of Glycyl-L-asparagine (GLYASN1c), EC 3.4.11.23
   Glycyl-L-asparagine + H2O <=> L-asparagine + Glycine  (cytoplasm)
   Genes: ERR2221155.contigs.RAST.CDS.660 or ERR2221155.contigs.RAST.CDS.1179 or ERR2221155.contigs.RAST.CDS.3490 or ERR2221155.contigs.RAST.CDS.3328

11. Hydrolysis of Glycyl-L-aspartate (GLYASP1c), EC 3.4.11.23
   Glycyl-L-aspartate + H2O <=> L-aspartate + Glycine  (cytoplasm)
   Genes: ERR2221155.contigs.RAST.CDS.660 or ERR2221155.contigs.RAST.CDS.1179 or ERR2221155.contigs.RAST.CDS.3490 or ERR2221155.contigs.RAST.CDS.3328

12. Hydrolysis of Glycyl-L-glutamine (GLYGLN1c), EC 3.4.11.23
   Glycyl-L-glutamine + H2O <=> L-glutamine + Glycine  (cytoplasm)
   Genes: ERR2221155.contigs.RAST.CDS.1179 or ERR2221155.contigs.RAST.CDS.660 or ERR2221155.contigs.RAST.CDS.3328 or ERR2221155.contigs.RAST.CDS.3490

13. Hydrolysis of Glycyl-L-glutamate (GLYGLU1c), EC 3.4.11.23
   Glycyl-L-glutamate + H2O <=> L-glutamate + Glycine  (cytoplasm)
   Genes: ERR2221155.contigs.RAST.CDS.1179 or ERR2221155.contigs.RAST.CDS.660 or ERR2221155.contigs.RAST.CDS.3328 or ERR2221155.contigs.RAST.CDS.3490

14. Hydrolysis of Glycylleucine (GLYLEUHYDROc), EC 3.4.11.2
   Glycylleucine + H2O <=> Glycine + L-leucine  (cytoplasm)
   Genes: ERR2221155.contigs.RAST.CDS.1179 or ERR2221155.contigs.RAST.CDS.660 or ERR2221155.contigs.RAST.CDS.3490 or ERR2221155.contigs.RAST.CDS.3328

15. Hydrolysis of Glycylphenylalanine (GLYPHEHYc), EC 3.4.11.2
   Glycylphenylalanine + H2O <=> Glycine + L-phenylalanine  (cytoplasm)
   Genes: ERR2221155.contigs.RAST.CDS.660 or ERR2221155.contigs.RAST.CDS.1179 or ERR2221155.contigs.RAST.CDS.3490 or ERR2221155.contigs.RAST.CDS.3328

16. Hydrolysis of Prolylglycine (GLYPROPRO1c), EC 3.4.13.18
   Glycylproline + H2O <=> Glycine + L-proline  (cytoplasm)
   Genes: ERR2221155.contigs.RAST.CDS.1179 or ERR2221155.contigs.RAST.CDS.660 or ERR2221155.contigs.RAST.CDS.3328 or ERR2221155.contigs.RAST.CDS.3490

17. Hydrolysis of Glycyl-L-tyrosine (GLYTYR1c), EC 3.4.11.23
   Glycyl-L-tyrosine + H2O <=> Glycine + L-tyrosine  (cytoplasm)
   Genes: ERR2221155.contigs.RAST.CDS.660 or ERR2221155.contigs.RAST.CDS.1179 or ERR2221155.contigs.RAST.CDS.3328 or ERR2221155.contigs.RAST.CDS.3490

18. Gly-Cys aminopeptidase (AMPTASEGC)
   Gly-Cys + H2O => L-cysteine + Glycine  (cytoplasm)
   Genes: ERR2221155.contigs.RAST.CDS.660 or ERR2221155.contigs.RAST.CDS.1179 or ERR2221155.contigs.RAST.CDS.3328 or ERR2221155.contigs.RAST.CDS.3490